# Carbohydrate metabolism > sucrose metabolism > biosynthesis > cytosolic UDP-glucose pyrophosphorylase

Organism: Quercus lobata
Source: MapMan bin assignment (PLAZA 5.0)

Genes assigned to this bin (2):
- LOC115955702 (UTP--glucose-1-phosphate uridylyltransferase 2-like)
- LOC115976217 (UTP--glucose-1-phosphate uridylyltransferase)

Identifier: 3.1.2.6
Parent bin: Carbohydrate metabolism > sucrose metabolism > biosynthesis
